# Amino acid metabolism > biosynthesis > glutamate family > glutamate-derived amino acids > gamma-aminobutyrate (GABA)

Organism: Erigeron canadensis
Source: MapMan bin assignment (PLAZA 5.0)

Amino acid metabolism > biosynthesis > glutamate family > glutamate-derived amino acids > gamma-aminobutyrate (GABA) > glutamate decarboxylase (2):
ECA238G1561, ECA238G3626

Identifier: 4.1.1.1.3
Parent bin: Amino acid metabolism > biosynthesis > glutamate family > glutamate-derived amino acids
Child terms with annotated genes: Amino acid metabolism > biosynthesis > glutamate family > glutamate-derived amino acids > gamma-aminobutyrate (GABA) > glutamate decarboxylase (2)
